Clusters of the STRING functional association network
Organism: Kuraishia capsulata CBS 1993

Mixed, incl. Ribonuclease MRP complex, and Carbohydrate-binding WSC: W6MFI0_9ASCO, W6MHN3_9ASCO, W6MHR8_9ASCO, W6MJB9_9ASCO, W6MM98_9ASCO, W6MML0_9ASCO, W6MN87_9ASCO, W6MN98_9ASCO, W6MPU4_9ASCO, W6MQ87_9ASCO, W6MQB9_9ASCO, W6MQC9_9ASCO, W6MQD5_9ASCO, W6MQE4_9ASCO, W6MQJ9_9ASCO, W6MQT2_9ASCO, W6MS83_9ASCO, W6MSU6_9ASCO, W6MT18_9ASCO, W6MU06_9ASCO, W6MUN4_9ASCO, W6MVS3_9ASCO, W6MXG6_9ASCO
Mixed, incl. Carbohydrate-binding WSC, and FANCM-MHF complex: W6MFI0_9ASCO, W6MJB9_9ASCO, W6MM98_9ASCO, W6MQC9_9ASCO, W6MQE4_9ASCO, W6MS83_9ASCO, W6MU06_9ASCO, W6MUN4_9ASCO, W6MVS3_9ASCO, W6MXG6_9ASCO
Carbohydrate-binding WSC, and Nuclear transport factor 2 (NTF2) domain: W6MFI0_9ASCO, W6MM98_9ASCO, W6MU06_9ASCO, W6MVS3_9ASCO, W6MXG6_9ASCO
Ribonuclease MRP complex: W6MHN3_9ASCO, W6MML0_9ASCO, W6MN87_9ASCO, W6MN98_9ASCO, W6MPU4_9ASCO, W6MQB9_9ASCO, W6MQD5_9ASCO, W6MQJ9_9ASCO, W6MQT2_9ASCO, W6MSU6_9ASCO, W6MT18_9ASCO
Nuclear-transcribed mRNA catabolic process, endonucleolytic cleavage-dependent decay: W6MHN3_9ASCO, W6MN87_9ASCO, W6MPU4_9ASCO, W6MQB9_9ASCO, W6MSU6_9ASCO, W6MT18_9ASCO
tRNA splicing, via endonucleolytic cleavage and ligation: W6MFM3_9ASCO, W6MJ17_9ASCO, W6MPT0_9ASCO, W6MRA6_9ASCO, W6MU62_9ASCO, W6MW07_9ASCO
Myb domain, and Homeobox, conserved site: W6MFU0_9ASCO, W6MLU1_9ASCO, W6MNI1_9ASCO, W6MRZ7_9ASCO, W6MVH7_9ASCO
Respirasome, and NAD(P)-binding domain: W6MFB3_9ASCO, W6MG26_9ASCO, W6MGP1_9ASCO, W6MGW7_9ASCO, W6MH07_9ASCO, W6MHH1_9ASCO, W6MI16_9ASCO, W6MI71_9ASCO, W6MI72_9ASCO, W6MIF2_9ASCO, W6MII7_9ASCO, W6MIN7_9ASCO, W6MIQ0_9ASCO, W6MIU0_9ASCO, W6MJC6_9ASCO, W6MJI1_9ASCO, W6MJS3_9ASCO, W6MJS9_9ASCO, W6MJY6_9ASCO, W6MK87_9ASCO, W6MKD7_9ASCO, W6ML28_9ASCO, W6MLC3_9ASCO, W6MLH9_9ASCO, W6MLI3_9ASCO, W6MLT3_9ASCO, W6MM80_9ASCO, W6MME6_9ASCO, W6MML9_9ASCO, W6MMV6_9ASCO, W6MN49_9ASCO, W6MN77_9ASCO, W6MNK3_9ASCO, W6MNK8_9ASCO, W6MPB6_9ASCO, W6MPE5_9ASCO, W6MPV4_9ASCO, W6MQ20_9ASCO, W6MQE5_9ASCO, W6MQY7_9ASCO, W6MRX1_9ASCO, W6MS32_9ASCO, W6MSB3_9ASCO, W6MSV4_9ASCO, W6MTA1_9ASCO, W6MTI9_9ASCO, W6MTL5_9ASCO, W6MU28_9ASCO, W6MU49_9ASCO, W6MUC1_9ASCO, W6MUG9_9ASCO, W6MUI4_9ASCO, W6MUK7_9ASCO, W6MUQ8_9ASCO, W6MV49_9ASCO, W6MVT6_9ASCO, W6MVX0_9ASCO, W6MWC7_9ASCO, W6MWM6_9ASCO, W6MWQ0_9ASCO
Respirasome, and NAD(P)-binding domain: W6MFB3_9ASCO, W6MG26_9ASCO, W6MGP1_9ASCO, W6MGW7_9ASCO, W6MH07_9ASCO, W6MHH1_9ASCO, W6MI16_9ASCO, W6MI71_9ASCO, W6MI72_9ASCO, W6MIF2_9ASCO, W6MII7_9ASCO, W6MIN7_9ASCO, W6MIQ0_9ASCO, W6MIU0_9ASCO, W6MJC6_9ASCO, W6MJI1_9ASCO, W6MJS3_9ASCO, W6MJS9_9ASCO, W6MJY6_9ASCO, W6MKD7_9ASCO, W6ML28_9ASCO, W6MLC3_9ASCO, W6MLH9_9ASCO, W6MLI3_9ASCO, W6MLT3_9ASCO, W6MM80_9ASCO, W6MME6_9ASCO, W6MML9_9ASCO, W6MMV6_9ASCO, W6MN49_9ASCO, W6MN77_9ASCO, W6MNK3_9ASCO, W6MNK8_9ASCO, W6MPB6_9ASCO, W6MPV4_9ASCO, W6MQ20_9ASCO, W6MQE5_9ASCO, W6MQY7_9ASCO, W6MRX1_9ASCO, W6MS32_9ASCO, W6MSB3_9ASCO, W6MSV4_9ASCO, W6MTA1_9ASCO, W6MTI9_9ASCO, W6MUC1_9ASCO, W6MUI4_9ASCO, W6MUK7_9ASCO, W6MV49_9ASCO, W6MVT6_9ASCO, W6MVX0_9ASCO, W6MWC7_9ASCO, W6MWM6_9ASCO, W6MWQ0_9ASCO
Respirasome, and NAD(P)-binding domain: W6MFB3_9ASCO, W6MG26_9ASCO, W6MGP1_9ASCO, W6MH07_9ASCO, W6MHH1_9ASCO, W6MI16_9ASCO, W6MI71_9ASCO, W6MI72_9ASCO, W6MIF2_9ASCO, W6MII7_9ASCO, W6MIN7_9ASCO, W6MIQ0_9ASCO, W6MIU0_9ASCO, W6MJC6_9ASCO, W6MJI1_9ASCO, W6MJS3_9ASCO, W6MJS9_9ASCO, W6MJY6_9ASCO, W6MKD7_9ASCO, W6ML28_9ASCO, W6MLC3_9ASCO, W6MLH9_9ASCO, W6MLI3_9ASCO, W6MLT3_9ASCO, W6MM80_9ASCO, W6MME6_9ASCO, W6MML9_9ASCO, W6MMV6_9ASCO, W6MN77_9ASCO, W6MNK8_9ASCO, W6MPB6_9ASCO, W6MPV4_9ASCO, W6MQE5_9ASCO, W6MQY7_9ASCO, W6MS32_9ASCO, W6MSB3_9ASCO, W6MSV4_9ASCO, W6MTA1_9ASCO, W6MTI9_9ASCO, W6MUC1_9ASCO, W6MUI4_9ASCO, W6MUK7_9ASCO, W6MV49_9ASCO, W6MVT6_9ASCO, W6MVX0_9ASCO, W6MWC7_9ASCO, W6MWQ0_9ASCO
Respirasome: W6MG26_9ASCO, W6MGP1_9ASCO, W6MH07_9ASCO, W6MHH1_9ASCO, W6MI16_9ASCO, W6MI71_9ASCO, W6MI72_9ASCO, W6MIF2_9ASCO, W6MII7_9ASCO, W6MIN7_9ASCO, W6MIQ0_9ASCO, W6MIU0_9ASCO, W6MJC6_9ASCO, W6MJI1_9ASCO, W6MJS3_9ASCO, W6MJS9_9ASCO, W6MJY6_9ASCO, W6MKD7_9ASCO, W6ML28_9ASCO, W6MLC3_9ASCO, W6MLH9_9ASCO, W6MLI3_9ASCO, W6MME6_9ASCO, W6MML9_9ASCO, W6MMV6_9ASCO, W6MN77_9ASCO, W6MNK8_9ASCO, W6MPB6_9ASCO, W6MPV4_9ASCO, W6MQE5_9ASCO, W6MQY7_9ASCO, W6MSB3_9ASCO, W6MSV4_9ASCO, W6MTA1_9ASCO, W6MTI9_9ASCO, W6MUC1_9ASCO, W6MUI4_9ASCO, W6MV49_9ASCO, W6MVT6_9ASCO, W6MVX0_9ASCO, W6MWC7_9ASCO, W6MWQ0_9ASCO
Mixed, incl. Biological process involved in interspecies interaction between organisms, and EFG1/Phd1/StuA family: W6MFX0_9ASCO, W6MHM6_9ASCO, W6MIZ7_9ASCO, W6MJR8_9ASCO, W6MKP2_9ASCO, W6ML57_9ASCO, W6MLP7_9ASCO, W6MMG7_9ASCO, W6MRG1_9ASCO, W6MRQ0_9ASCO
NADH dehydrogenase complex, and Cytochrome c-like domain: W6MGP1_9ASCO, W6MH07_9ASCO, W6MHH1_9ASCO, W6MI71_9ASCO, W6MIN7_9ASCO, W6MIQ0_9ASCO, W6MIU0_9ASCO, W6MJI1_9ASCO, W6MJS3_9ASCO, W6MKD7_9ASCO, W6ML28_9ASCO, W6MLI3_9ASCO, W6MN77_9ASCO, W6MPB6_9ASCO, W6MPV4_9ASCO, W6MQY7_9ASCO, W6MSB3_9ASCO, W6MSV4_9ASCO, W6MTA1_9ASCO, W6MUC1_9ASCO, W6MV49_9ASCO, W6MVX0_9ASCO
NADH dehydrogenase complex: W6MGP1_9ASCO, W6MHH1_9ASCO, W6MI71_9ASCO, W6MIN7_9ASCO, W6MIQ0_9ASCO, W6MJI1_9ASCO, W6MJS3_9ASCO, W6MKD7_9ASCO, W6MLI3_9ASCO, W6MN77_9ASCO, W6MPB6_9ASCO, W6MPV4_9ASCO, W6MQY7_9ASCO, W6MSB3_9ASCO, W6MSV4_9ASCO, W6MTA1_9ASCO, W6MV49_9ASCO
Mitochondrial electron transport, NADH to ubiquinone, and NADH dehydrogenase complex: W6MGP1_9ASCO, W6MI71_9ASCO, W6MIQ0_9ASCO, W6MJS3_9ASCO, W6MLI3_9ASCO, W6MN77_9ASCO, W6MPV4_9ASCO, W6MSB3_9ASCO, W6MTA1_9ASCO, W6MV49_9ASCO
Mixed, incl. Galactose oxidase/kelch, beta-propeller, and Regulation of single-species biofilm formation: W6MKP2_9ASCO, W6ML57_9ASCO, W6MMG7_9ASCO, W6MRG1_9ASCO, W6MRQ0_9ASCO
Quinone binding, and Cytochrome c-like domain: W6MH07_9ASCO, W6MIU0_9ASCO, W6ML28_9ASCO, W6MUC1_9ASCO, W6MVX0_9ASCO
Cytochrome complex: W6MG26_9ASCO, W6MI72_9ASCO, W6MII7_9ASCO, W6MJC6_9ASCO, W6MJS9_9ASCO, W6MJY6_9ASCO, W6MLC3_9ASCO, W6MLH9_9ASCO, W6MME6_9ASCO, W6MML9_9ASCO, W6MMV6_9ASCO, W6MQE5_9ASCO, W6MTI9_9ASCO, W6MUI4_9ASCO, W6MWC7_9ASCO, W6MWQ0_9ASCO
Cytochrome complex: W6MI72_9ASCO, W6MII7_9ASCO, W6MJC6_9ASCO, W6MLH9_9ASCO, W6MML9_9ASCO, W6MQE5_9ASCO, W6MWC7_9ASCO
Respiratory chain, and Cytochrome c oxidase subunit IV: W6MG26_9ASCO, W6MJY6_9ASCO, W6MTI9_9ASCO, W6MUI4_9ASCO, W6MWQ0_9ASCO
Mixed, incl. Arachidonate production from DAG, and Glutaminase activity: W6MK87_9ASCO, W6MPE5_9ASCO, W6MU28_9ASCO, W6MUG9_9ASCO, W6MUQ8_9ASCO
Mixed, incl. Response to cold, and EFG1/Phd1/StuA family: W6MFX0_9ASCO, W6MHM6_9ASCO, W6MIZ7_9ASCO, W6MJR8_9ASCO, W6MLP7_9ASCO
NADH dehydrogenase complex assembly: W6MFJ8_9ASCO, W6MGY1_9ASCO, W6MRP9_9ASCO, W6MTN3_9ASCO, W6MXT8_9ASCO
Mitochondrial electron transport, cytochrome c to oxygen, and Nucleoside transmembrane transporter activity: W6MI15_9ASCO, W6MMS5_9ASCO, W6MPX1_9ASCO, W6MQK6_9ASCO, W6MXY8_9ASCO
Sugar/inositol transporter: W6MFY0_9ASCO, W6MG64_9ASCO, W6MGN3_9ASCO, W6MH29_9ASCO, W6MHJ1_9ASCO, W6MHX7_9ASCO, W6MIG0_9ASCO, W6MJT2_9ASCO, W6MKS0_9ASCO, W6ML99_9ASCO, W6MLH8_9ASCO, W6MLJ1_9ASCO, W6MM37_9ASCO, W6MMR4_9ASCO, W6MPR7_9ASCO, W6MQ94_9ASCO, W6MQX1_9ASCO, W6MR34_9ASCO, W6MSH0_9ASCO, W6MSQ2_9ASCO, W6MSV8_9ASCO, W6MT62_9ASCO, W6MTJ4_9ASCO, W6MTK0_9ASCO, W6MTR6_9ASCO, W6MTZ8_9ASCO, W6MUF5_9ASCO, W6MUT7_9ASCO, W6MV69_9ASCO, W6MXE8_9ASCO, W6MXN4_9ASCO
Sugar/inositol transporter: W6MFY0_9ASCO, W6MG64_9ASCO, W6MGN3_9ASCO, W6MH29_9ASCO, W6MHJ1_9ASCO, W6MIG0_9ASCO, W6MJT2_9ASCO, W6MKS0_9ASCO, W6ML99_9ASCO, W6MLH8_9ASCO, W6MM37_9ASCO, W6MMR4_9ASCO, W6MPR7_9ASCO, W6MQ94_9ASCO, W6MR34_9ASCO, W6MSH0_9ASCO, W6MSQ2_9ASCO, W6MSV8_9ASCO, W6MT62_9ASCO, W6MTJ4_9ASCO, W6MTZ8_9ASCO, W6MUF5_9ASCO, W6MUT7_9ASCO, W6MXE8_9ASCO, W6MXN4_9ASCO
Sugar/inositol transporter: W6MFY0_9ASCO, W6MG64_9ASCO, W6MGN3_9ASCO, W6MH29_9ASCO, W6MKS0_9ASCO, W6ML99_9ASCO, W6MM37_9ASCO, W6MMR4_9ASCO, W6MPR7_9ASCO, W6MQ94_9ASCO, W6MR34_9ASCO, W6MSQ2_9ASCO, W6MT62_9ASCO, W6MTJ4_9ASCO, W6MUT7_9ASCO, W6MXN4_9ASCO
Mixed, incl. Glucose transmembrane transporter activity, and Detection of glucose: W6MG64_9ASCO, W6MH29_9ASCO, W6ML99_9ASCO, W6MM37_9ASCO, W6MMR4_9ASCO, W6MQ94_9ASCO, W6MR34_9ASCO, W6MSQ2_9ASCO, W6MT62_9ASCO, W6MTJ4_9ASCO, W6MUT7_9ASCO
Carbohydrate:cation symporter activity, and Nucleotidyltransferase superfamily: W6MH29_9ASCO, W6ML99_9ASCO, W6MM37_9ASCO, W6MQ94_9ASCO, W6MT62_9ASCO, W6MTJ4_9ASCO
Mixed, incl. Acetate transporter GPR1/FUN34/SatP family, and TRAM/LAG1/CLN8 homology domain: W6MH13_9ASCO, W6MIB0_9ASCO, W6MIS7_9ASCO, W6MKU3_9ASCO, W6MNS7_9ASCO, W6MNW9_9ASCO, W6MSQ8_9ASCO, W6MSQ9_9ASCO
Glucose transporter GLUT, and Sugar/inositol transporter: W6MIG0_9ASCO, W6MJT2_9ASCO, W6MLH8_9ASCO, W6MSH0_9ASCO, W6MUF5_9ASCO
Fungal trichothecene efflux pump (TRI12), and Sugar transporter, conserved site: W6MHX7_9ASCO, W6MLJ1_9ASCO, W6MQX1_9ASCO, W6MTK0_9ASCO, W6MTR6_9ASCO
Sphingolipid de novo biosynthesis, and Efflux transmembrane transporter activity: W6MFU1_9ASCO, W6MJI2_9ASCO, W6MJQ3_9ASCO, W6MK32_9ASCO, W6MLR8_9ASCO, W6MMQ0_9ASCO, W6MNP4_9ASCO, W6MPQ4_9ASCO, W6MR95_9ASCO, W6MS42_9ASCO, W6MSN2_9ASCO, W6MTN4_9ASCO, W6MVM5_9ASCO, W6MX90_9ASCO, W6MX95_9ASCO, W6MX96_9ASCO, W6MXX2_9ASCO, W6MXZ7_9ASCO
Sphingolipid de novo biosynthesis: W6MFU1_9ASCO, W6MJI2_9ASCO, W6MJQ3_9ASCO, W6MLR8_9ASCO, W6MMQ0_9ASCO, W6MNP4_9ASCO, W6MPQ4_9ASCO, W6MS42_9ASCO, W6MSN2_9ASCO, W6MVM5_9ASCO, W6MX90_9ASCO, W6MXX2_9ASCO, W6MXZ7_9ASCO
Basic amino acid transmembrane transporter activity, and Sphingolipid de novo biosynthesis: W6MJQ3_9ASCO, W6MLR8_9ASCO, W6MMQ0_9ASCO, W6MPQ4_9ASCO, W6MS42_9ASCO, W6MVM5_9ASCO
ATPase-coupled transmembrane transporter activity, and Proton-transporting ATP synthase complex: W6MF44_9ASCO, W6MFM0_9ASCO, W6MG24_9ASCO, W6MG37_9ASCO, W6MG62_9ASCO, W6MG68_9ASCO, W6MGC3_9ASCO, W6MGH0_9ASCO, W6MGK0_9ASCO, W6MGN5_9ASCO, W6MGS0_9ASCO, W6MGZ4_9ASCO, W6MH37_9ASCO, W6MHF7_9ASCO, W6MHG1_9ASCO, W6MHI4_9ASCO, W6MHP4_9ASCO, W6MHP5_9ASCO, W6MHV4_9ASCO, W6MIR5_9ASCO, W6MJC2_9ASCO, W6MJC4_9ASCO, W6MJJ7_9ASCO, W6MK61_9ASCO, W6MK99_9ASCO, W6MKC9_9ASCO, W6MKH4_9ASCO, W6MKI6_9ASCO, W6MKK8_9ASCO, W6MKU7_9ASCO, W6MKW4_9ASCO, W6MKX1_9ASCO, W6MLD8_9ASCO, W6MLZ8_9ASCO, W6MLZ9_9ASCO, W6MMZ0_9ASCO, W6MN65_9ASCO, W6MNL5_9ASCO, W6MQ43_9ASCO, W6MQG3_9ASCO, W6MQM5_9ASCO, W6MQS3_9ASCO, W6MQT1_9ASCO, W6MR98_9ASCO, W6MRG8_9ASCO, W6MRM4_9ASCO, W6MRM9_9ASCO, W6MRY7_9ASCO, W6MT35_9ASCO, W6MTC2_9ASCO, W6MU53_9ASCO, W6MUU9_9ASCO, W6MVG3_9ASCO, W6MVH9_9ASCO, W6MWJ0_9ASCO, W6MWK8_9ASCO, W6MX52_9ASCO, W6MXT0_9ASCO, W6MY44_9ASCO
Proton-transporting two-sector ATPase complex: W6MF44_9ASCO, W6MG24_9ASCO, W6MG62_9ASCO, W6MGN5_9ASCO, W6MGS0_9ASCO, W6MHF7_9ASCO, W6MHG1_9ASCO, W6MHI4_9ASCO, W6MHV4_9ASCO, W6MJC4_9ASCO, W6MJJ7_9ASCO, W6MK61_9ASCO, W6MK99_9ASCO, W6MKC9_9ASCO, W6MKI6_9ASCO, W6MKK8_9ASCO, W6MKU7_9ASCO, W6MKW4_9ASCO, W6MKX1_9ASCO, W6MLD8_9ASCO, W6MLZ8_9ASCO, W6MLZ9_9ASCO, W6MMZ0_9ASCO, W6MNL5_9ASCO, W6MQ43_9ASCO, W6MQM5_9ASCO, W6MRG8_9ASCO, W6MRM4_9ASCO, W6MRM9_9ASCO, W6MT35_9ASCO, W6MUU9_9ASCO, W6MWJ0_9ASCO, W6MX52_9ASCO
Insulin receptor recycling: W6MG62_9ASCO, W6MGS0_9ASCO, W6MHF7_9ASCO, W6MJC4_9ASCO, W6MJJ7_9ASCO, W6MK61_9ASCO, W6MKI6_9ASCO, W6MKK8_9ASCO, W6MKW4_9ASCO, W6MLZ9_9ASCO, W6MQM5_9ASCO, W6MRM4_9ASCO, W6MRM9_9ASCO, W6MT35_9ASCO, W6MUU9_9ASCO, W6MWJ0_9ASCO
Insulin receptor recycling: W6MG62_9ASCO, W6MHF7_9ASCO, W6MJC4_9ASCO, W6MK61_9ASCO, W6MKK8_9ASCO, W6MKW4_9ASCO, W6MLZ9_9ASCO, W6MRM4_9ASCO, W6MT35_9ASCO, W6MUU9_9ASCO, W6MWJ0_9ASCO
Proton-transporting V-type ATPase, V1 domain, and Vacuolar proton-transporting V-type ATPase complex: W6MG62_9ASCO, W6MK61_9ASCO, W6MKK8_9ASCO, W6MLZ9_9ASCO, W6MT35_9ASCO, W6MWJ0_9ASCO
